EMBL GEMs Litorimicrobium taeanense DSM 22007: Tyrosine, Tryptophan, and Phenylalanine Metabolism
Organism: Litorimicrobium taeanense DSM 22007
20 reactions and 25 genes.
The model file names no subsystems; reactions are grouped by the subsystem or pathway that their identifiers have in BiGG, VMH, KEGG or MetaCyc, so a group may be only a fragment of its pathway.

1. 3-deoxy-D-arabino-heptulosonate 7-phosphate synthetase, EC 2.5.1.54
   D-Erythrose 4-phosphate + H2O + Phosphoenolpyruvate → 2-Dehydro-3-deoxy-D-arabino-heptonate 7-phosphate + Phosphate  (cytosol)
   Genes: WP_090267844.1

2. 3-dehydroquinate synthase, EC 4.2.3.4
   2-Dehydro-3-deoxy-D-arabino-heptonate 7-phosphate → 3-Dehydroquinate + Phosphate  (cytosol)
   Genes: WP_090267003.1

3. 3-dehydroquinate dehydratase, irreversible, EC 4.2.1.10
   3-Dehydroquinate → 3-Dehydroshikimate + H2O  (cytosol)
   Genes: WP_090267976.1

4. Shikimate dehydrogenase, EC 1.1.1.282
   3-Dehydroshikimate + H+ + NADPH ⇌ NADP+ + Shikimate  (cytosol)
   Genes: WP_090270889.1

5. Shikimate kinase, EC 2.7.1.71
   ATP + Shikimate → ADP + H+ + Shikimate 5-phosphate  (cytosol)
   Genes: WP_090266999.1

6. 3-phosphoshikimate 1-carboxyvinyltransferase, EC 2.5.1.19
   Phosphoenolpyruvate + Shikimate 5-phosphate ⇌ 5-O-(1-Carboxyvinyl)-3-phosphoshikimate + Phosphate  (cytosol)
   Genes: WP_090270318.1

7. Chorismate synthase, EC 4.2.3.5
   5-O-(1-Carboxyvinyl)-3-phosphoshikimate → Chorismate + Phosphate  (cytosol)
   Genes: WP_090268937.1

8. Anthranilate synthase, EC 4.1.3.27
   Chorismate + L-Glutamine → Anthranilate + L-Glutamate + H+ + Pyruvate  (cytosol)
   Genes: WP_090266900.1 and WP_090266911.1

9. Anthranilate phosphoribosyltransferase, EC 2.4.2.18
   Anthranilate + 5-Phospho-alpha-D-ribose 1-diphosphate → Diphosphate + N-(5-Phospho-D-ribosyl)anthranilate  (cytosol)
   Genes: WP_090266895.1

10. Phosphoribosylanthranilate isomerase (irreversible), EC 5.3.1.24
   N-(5-Phospho-D-ribosyl)anthranilate → 1-(2-Carboxyphenylamino)-1-deoxy-D-ribulose 5-phosphate  (cytosol)
   Genes: WP_090270285.1

11. Indole-3-glycerol-phosphate synthase, EC 4.1.1.48
   1-(2-Carboxyphenylamino)-1-deoxy-D-ribulose 5-phosphate + H+ → C'-(3-Indolyl)-glycerol 3-phosphate + CO2 + H2O  (cytosol)
   Genes: WP_090266890.1

12. Tryptophan synthase (indoleglycerol phosphate), EC 4.2.1.20
   C'-(3-Indolyl)-glycerol 3-phosphate + L-Serine → Glyceraldehyde 3-phosphate + H2O + L-Tryptophan  (cytosol)
   Genes: WP_090270277.1 and WP_090270284.1

13. Tryptophan synthase (indoleglycerol phosphate), EC 4.2.1.20
   C'-(3-Indolyl)-glycerol 3-phosphate → Glyceraldehyde 3-phosphate + Indole  (cytosol)
   Genes: WP_090270277.1

14. Tryptophan synthase (indole), EC 4.2.1.20
   Indole + L-Serine → H2O + L-Tryptophan  (cytosol)
   Genes: WP_090270284.1

15. Phenylalanine transaminase, EC 2.6.1.9
   2-Oxoglutarate + L-Phenylalanine ⇌ L-Glutamate + Phenylpyruvate  (cytosol)
   Genes: WP_090266918.1 or WP_090268875.1 or WP_090268926.1 or WP_090269222.1 or WP_090269246.1 or WP_090269543.1 or WP_090269762.1 or WP_090269771.1 or WP_090270474.1

16. Tyrosine transaminase, EC 2.6.1.1, 2.6.1.5, 2.6.1.57
   2-Oxoglutarate + L-Tyrosine ⇌ 3-(4-Hydroxyphenyl)pyruvate + L-Glutamate  (cytosol)
   Genes: WP_090266918.1 or WP_090268875.1 or WP_090269246.1 or WP_090269543.1 or WP_090269771.1 or WP_090270474.1

17. Chorismate mutase, EC 5.4.99.5
   Chorismate → Prephenate  (cytosol)

18. Prephenate dehydrogenase, EC 1.3.1.12
   NAD+ + Prephenate → 3-(4-Hydroxyphenyl)pyruvate + CO2 + NADH  (cytosol)
   Genes: WP_090270318.1 or WP_090270473.1

19. Prephenate dehydratase, EC 4.2.1.91
   H+ + Prephenate → CO2 + H2O + Phenylpyruvate  (cytosol)
   Genes: WP_090269014.1

20. Indolepyruvate ferredoxin oxidoreductase
   CoA + Indolepyruvate + Ferredoxin (oxidized form 4:2) ⇌ CO2 + H+ + Ferredoxin (reduced form 4:2) + S-2-(indol-3-yl)acetyl-CoA  (cytosol)